Organism: Crenobacter caeni. Proteins placed by automatic annotation (unreviewed entries).

Sub-pathway: CTP from cytidine
Step 1 of 3: uridine/cytidine kinase (EC 2.7.1.48). Genes: udk (GZH52_14070, A0A6B2KUT1)
  cytidine + ATP = CMP + ADP + H(+) [RHEA:24674]
  uridine + ATP = UMP + ADP + H(+) [RHEA:16825]

Pathway: CTP biosynthesis via salvage pathway (pyrimidine metabolism) in Crenobacter caeni.
